Pyruvate fermentation to lactate in Dialister histaminiformans

Class: Fermentation. Proteins placed by automatic annotation (unreviewed entries).

Other members. Genes: SAMN02910343_00353 (A0A1G5V393)
